Butanoate metabolism in Clostridium argentinense 89G
Subsystem of EMBL GEMs Clostridium argentinense 89G, a genome-scale metabolic model of Clostridium argentinense 89G. It holds 4 reactions and 5 genes.
The model file names no subsystems; reactions are grouped by the subsystem or pathway that their identifiers have in BiGG, VMH, KEGG or MetaCyc, so a group may be only a fragment of its pathway.

reaction | equation | compartment | EC | gene rule | PMID
BTDD_RR: R R  butanediol dehydrogenase | NAD+ + R R 2 3 Butanediol ⇌ H+ + NADH + R Acetoin | cytosol | 1.1.1.4 | WP_039633533.1 | -
BUTKr: Butyrate kinase | ATP + Butyrate (n-C4:0) → ADP + Butanoyl phosphate | cytosol | 2.7.2.7 | WP_039635968.1 or WP_039635972.1 | -
PBUTT: Phosphate butyryltransferase | Butanoyl-CoA + Phosphate ⇌ CoA + Butanoyl phosphate | cytosol | 2.3.1.19 | WP_039631170.1 or WP_039635970.1 | -
HCO3E: HCO3 equilibration reaction | CO2 + H2O ⇌ H+ + Bicarbonate | cytosol | 4.2.1.1 | none (spontaneous) | -

Genes: WP_039633533.1, WP_039635968.1, WP_039635972.1, WP_039631170.1, WP_039635970.1